# Carbohydrate metabolism > starch metabolism > biosynthesis > starch synthase activities > amylose biosynthesis regulatory scaffold protein

Organism: Punica granatum
Source: MapMan bin assignment (PLAZA 5.0)

Genes assigned to this bin (1):
- PGR042G1892

Identifier: 3.2.2.4.7
Parent bin: Carbohydrate metabolism > starch metabolism > biosynthesis > starch synthase activities
